Pyridoxine 5'-phosphate biosynthesis in Allobrachymonas denitrificans DSM 15123

Class: Cofactor biosynthesis. Proteins placed by automatic annotation (unreviewed entries).

Sub-pathway: pyridoxine 5'-phosphate from D-erythrose 4-phosphate
Step 3 of 5: phosphoserine transaminase (EC 2.6.1.52). Genes: serC (SAMN02745977_01532, A0A1H8HEK9)
  O-phospho-L-serine + 2-oxoglutarate = 3-phosphooxypyruvate + L-glutamate [RHEA:14329]
  4-(phosphooxy)-L-threonine + 2-oxoglutarate = (R)-3-hydroxy-2-oxo-4-phosphooxybutanoate + L-glutamate [RHEA:16573]
Step 5 of 5: pyridoxine 5'-phosphate synthase (EC 2.6.99.2). Genes: pdxJ (SAMN02745977_00865, A0A1H8F0W3)
  3-amino-2-oxopropyl phosphate + 1-deoxy-D-xylulose 5-phosphate = pyridoxine 5'-phosphate + phosphate + 2 H2O + H(+) [RHEA:15265]
